Organism: Mycoplasmopsis alligatoris A21JP2. Proteins placed by automatic annotation (unreviewed entries).

Sub-pathway: S-adenosyl-L-methionine from L-methionine
Step 1 of 1: methionine adenosyltransferase (EC 2.5.1.6). Genes: metK (MALL_0568, D4XVL1)
  L-methionine + ATP + H2O = S-adenosyl-L-methionine + phosphate + diphosphate [RHEA:21080]

Pathway: S-adenosyl-L-methionine biosynthesis (amino-acid biosynthesis) in Mycoplasmopsis alligatoris A21JP2.
